Organism: Spirodela polyrhiza
Source: MapMan bin assignment (PLAZA 5.0)

Genes assigned to this bin (1):
- Spipo2G0115100

MapMan bin: Protein translocation > chloroplast > inner envelope TIC translocation system > redox regulon complex > component Tic62
Identifier: 23.1.3.5.3
Parent bin: Protein translocation > chloroplast > inner envelope TIC translocation system > redox regulon complex
